Protein homeostasis > ubiquitin-proteasome system > ubiquitin-fold protein deconjugation > ubiquitin deconjugation > UBP deubiquitinase activities
Malus domestica, MapMan bin assignment (PLAZA 5.0)

Identifier: 19.2.3.1.1
Parent bin: Protein homeostasis > ubiquitin-proteasome system > ubiquitin-fold protein deconjugation > ubiquitin deconjugation
Child terms with annotated genes: Protein homeostasis > ubiquitin-proteasome system > ubiquitin-fold protein deconjugation > ubiquitin deconjugation > UBP deubiquitinase activities > deubiquitinase (UBP1-2) (2); Protein homeostasis > ubiquitin-proteasome system > ubiquitin-fold protein deconjugation > ubiquitin deconjugation > UBP deubiquitinase activities > deubiquitinase (UBP26) (2); Protein homeostasis > ubiquitin-proteasome system > ubiquitin-fold protein deconjugation > ubiquitin deconjugation > UBP deubiquitinase activities > deubiquitinase (UBP27) (1); Protein homeostasis > ubiquitin-proteasome system > ubiquitin-fold protein deconjugation > ubiquitin deconjugation > UBP deubiquitinase activities > deubiquitinase (UBP3-4) (2); Protein homeostasis > ubiquitin-proteasome system > ubiquitin-fold protein deconjugation > ubiquitin deconjugation > UBP deubiquitinase activities > deubiquitinase (UBP5/8-11) (8); Protein homeostasis > ubiquitin-proteasome system > ubiquitin-fold protein deconjugation > ubiquitin deconjugation > UBP deubiquitinase activities > deubiquitinase (UBP6-7) (2); Protein homeostasis > ubiquitin-proteasome system > ubiquitin-fold protein deconjugation > ubiquitin deconjugation > UBP deubiquitinase activities > deubiquitinase (UBP12-13) (12); Protein homeostasis > ubiquitin-proteasome system > ubiquitin-fold protein deconjugation > ubiquitin deconjugation > UBP deubiquitinase activities > deubiquitinase (UBP15-21) (7); Protein homeostasis > ubiquitin-proteasome system > ubiquitin-fold protein deconjugation > ubiquitin deconjugation > UBP deubiquitinase activities > deubiquitinase (UBP22) (4); Protein homeostasis > ubiquitin-proteasome system > ubiquitin-fold protein deconjugation > ubiquitin deconjugation > UBP deubiquitinase activities > deubiquitinase (UBP23) (2); Protein homeostasis > ubiquitin-proteasome system > ubiquitin-fold protein deconjugation > ubiquitin deconjugation > UBP deubiquitinase activities > deubiquitinase (UBP24) (3)

Protein homeostasis > ubiquitin-proteasome system > ubiquitin-fold protein deconjugation > ubiquitin deconjugation > UBP deubiquitinase activities > deubiquitinase (UBP1-2) (2):
- MD04G1009400
- MD13G1284700

Protein homeostasis > ubiquitin-proteasome system > ubiquitin-fold protein deconjugation > ubiquitin deconjugation > UBP deubiquitinase activities > deubiquitinase (UBP26) (2):
MD15G1110500, MD08G1133600

Protein homeostasis > ubiquitin-proteasome system > ubiquitin-fold protein deconjugation > ubiquitin deconjugation > UBP deubiquitinase activities > deubiquitinase (UBP27) (1):
- MD01G1015800

Protein homeostasis > ubiquitin-proteasome system > ubiquitin-fold protein deconjugation > ubiquitin deconjugation > UBP deubiquitinase activities > deubiquitinase (UBP3-4) (2):
MD01G1031200 MD15G1318500

Protein homeostasis > ubiquitin-proteasome system > ubiquitin-fold protein deconjugation > ubiquitin deconjugation > UBP deubiquitinase activities > deubiquitinase (UBP5/8-11) (8):
- MD12G1043100
- MD00G1072700
- MD03G1159600
- MD17G1207100
- MD14G1138300
- MD14G1042200
- MD11G1174900
- MD06G1121900

Protein homeostasis > ubiquitin-proteasome system > ubiquitin-fold protein deconjugation > ubiquitin deconjugation > UBP deubiquitinase activities > deubiquitinase (UBP6-7) (2):
- MD09G1195900
- MD17G1176500

Protein homeostasis > ubiquitin-proteasome system > ubiquitin-fold protein deconjugation > ubiquitin deconjugation > UBP deubiquitinase activities > deubiquitinase (UBP12-13) (12):
- MD12G1048500
- MD14G1046300
- MD11G1177100
- MD03G1161100
- MD12G1048800
- MD02G1261100
- MD11G1177200
- MD12G1047900
- MD15G1166900
- MD07G1059900
- MD12G1048700
- MD12G1048600

Protein homeostasis > ubiquitin-proteasome system > ubiquitin-fold protein deconjugation > ubiquitin deconjugation > UBP deubiquitinase activities > deubiquitinase (UBP15-21) (7):
MD08G1196200, MD01G1038200, MD05G1206800, MD15G1384000, MD08G1047300, MD10G1193900, MD15G1046600

Protein homeostasis > ubiquitin-proteasome system > ubiquitin-fold protein deconjugation > ubiquitin deconjugation > UBP deubiquitinase activities > deubiquitinase (UBP22) (4):
- MD02G1020200
- MD08G1052900
- MD15G1042700
- MD15G1163000

Protein homeostasis > ubiquitin-proteasome system > ubiquitin-fold protein deconjugation > ubiquitin deconjugation > UBP deubiquitinase activities > deubiquitinase (UBP23) (2):
- MD02G1008300
- MD15G1152500

Protein homeostasis > ubiquitin-proteasome system > ubiquitin-fold protein deconjugation > ubiquitin deconjugation > UBP deubiquitinase activities > deubiquitinase (UBP24) (3):
- MD02G1296700
- MD07G1027400
- MD02G1296600
